MapMan bin: Lipid metabolism > glycerolipid biosynthesis > triacylglycerol > acyl-CoA:diacylglycerol acyltransferase activities
Species: Secale cereale
Database: MapMan bin assignment (PLAZA 5.0)
Identifier: 5.2.3.1
Parent bin: Lipid metabolism > glycerolipid biosynthesis > triacylglycerol
Child terms with annotated genes: Lipid metabolism > glycerolipid biosynthesis > triacylglycerol > acyl-CoA:diacylglycerol acyltransferase activities > acyl-CoA:diacylglycerol acyltransferase (DGAT1) (2); Lipid metabolism > glycerolipid biosynthesis > triacylglycerol > acyl-CoA:diacylglycerol acyltransferase activities > acyl-CoA:diacylglycerol acyltransferase (DGAT2) (5); Lipid metabolism > glycerolipid biosynthesis > triacylglycerol > acyl-CoA:diacylglycerol acyltransferase activities > cytosolic acyl-CoA:diacylglycerol acyltransferase (DGAT3) (2)

Lipid metabolism > glycerolipid biosynthesis > triacylglycerol > acyl-CoA:diacylglycerol acyltransferase activities > acyl-CoA:diacylglycerol acyltransferase (DGAT1) (2):
- GWHGASIY001641
- GWHGASIY040079

Lipid metabolism > glycerolipid biosynthesis > triacylglycerol > acyl-CoA:diacylglycerol acyltransferase activities > acyl-CoA:diacylglycerol acyltransferase (DGAT2) (5):
GWHGASIY020352 GWHGASIY020374 GWHGASIY038144 GWHGASIY038145 GWHGASIY043206

Lipid metabolism > glycerolipid biosynthesis > triacylglycerol > acyl-CoA:diacylglycerol acyltransferase activities > cytosolic acyl-CoA:diacylglycerol acyltransferase (DGAT3) (2):
GWHGASIY001010, GWHGASIY003700
